Organism: Basilea psittacipulmonis DSM 24701, genome GCF_000743945.1 (Betaproteobacteria); 2 of 5 orthologous groups of one pathway present.

- Apt, Adenine/guanine phosphoribosyltransferases (COG0503; EC 2.4.2.7): IX83_RS01215 (WP_038498243.1, 177 aa)
  AMP + diphosphate = 5-phospho-alpha-D-ribose 1-diphosphate + adenine
- Hpt1, Hypoxanthine phosphoribosyltransferase (COG2236; EC  2.4.2.8;EC 2.4.2.22): IX83_RS04280 (WP_038499612.1, 180 aa)
  IMP + diphosphate = hypoxanthine + 5-phospho-alpha-D-ribose 1-diphosphate; XMP + diphosphate = xanthine + 5-phospho-alpha-D-ribose 1-diphosphate
Not found in this genome: DeoD (COG0813), XapA (COG0005), HptA (COG0634)

Pathway or system: Purine salvage.
